One subsystem of AGORA2 Bacillus licheniformis ERR2230107, a genome-scale metabolic model of Bacillus licheniformis ERR2230107, version 2.01: 7 reactions and 9 genes.

1. N-acetylglutamate synthase, EC 2.3.1.1
   Acetyl-CoA + L-glutamate → N-acetyl-L-glutamate(2-) + CoA + H+  (cytosol)
   Genes: ERR2230107.contigs.RAST.CDS.4012

2. Acetylornithine deacetylase, reversible, EC 3.5.1.14, 3.5.1.16
   N(2)-acetyl-L-ornithine + H2O ⇌ Acetate + Ornithine  (cytosol)
   Genes: ERR2230107.contigs.RAST.CDS.2974

3. ornithine carbamoyltransferase, EC 2.1.3.3
   Carbamoyl phosphate + Ornithine ⇌ L-citrulline + H+ + phosphate  (cytosol)
   Genes: ERR2230107.contigs.RAST.CDS.4017 or ERR2230107.contigs.RAST.CDS.1583

4. N-acetyl-g-glutamyl-phosphate reductase, EC 1.2.1.38
   2-acetamido-5-oxopentanoate + NADP+ + phosphate ⇌ N-acetyl-L-gamma-glutamyl phosphate(3-) + H+ + NADPH  (cytosol)
   Genes: ERR2230107.contigs.RAST.CDS.4011

5. Arginase, EC 3.5.3.1
   L-arginine + H2O → Ornithine + Urea  (cytosol)
   Genes: ERR2230107.contigs.RAST.CDS.786 or ERR2230107.contigs.RAST.CDS.450 or ERR2230107.contigs.RAST.CDS.2080

6. L-Glutamate 5-Semialdehyde Dehydratase (Spontaneous)
   L-Glutamate 5-semialdehyde → 1-Pyrroline-5-carboxylate + H2O + H+  (cytosol)

7. Spermidine Synthase, EC 2.5.1.16
   S-Adenosylmethioninamine + Putrescine → 5-Methylthioadenosine + H+ + Spermidine  (cytosol)
   Genes: ERR2230107.contigs.RAST.CDS.3627

Genes: ERR2230107.contigs.RAST.CDS.4012, ERR2230107.contigs.RAST.CDS.2974, ERR2230107.contigs.RAST.CDS.4011, ERR2230107.contigs.RAST.CDS.786, ERR2230107.contigs.RAST.CDS.450, ERR2230107.contigs.RAST.CDS.2080, ERR2230107.contigs.RAST.CDS.4017, ERR2230107.contigs.RAST.CDS.1583, ERR2230107.contigs.RAST.CDS.3627

Subsystem: Urea cycle